Vibrio alfacsensis VA-1
=======================

Carbohydrate-active enzymes of this genome, by CAZy family (locus or protein name [GenBank protein]).
Taxonomy ID: 1074311
Lineage: cellular organisms; Bacteria; Pseudomonadati; Pseudomonadota; Gammaproteobacteria; Vibrionales; Vibrionaceae; Vibrio
Glycoside Hydrolases (GH) in 47 proteins; GlycosylTransferases (GT) in 38 proteins; Polysaccharide Lyases (PL) in 4 proteins; Carbohydrate Esterases (CE) in 2 proteins; Auxiliary Activitys (AA) in 1 proteins; Carbohydrate-Binding Modules (CBM) in 14 proteins

GH1 (2): SO574_17990 [WQE77681.1]; SO574_18535 (AscB) [WQE77775.1]
GH2 (2): SO574_04995 [WQE77139.1]; SO574_16525 [WQE78750.1]
GH3 (3): SO574_18060 [WQE77695.1]; SO574_02435 (NagZ) [WQE76685.1]; SO574_17525 [WQE78940.1]
GH4 (1): SO574_16040 [WQE78656.1]
GH9 (1): SO574_10740 [WQE75691.1]
GH13 (4): SO574_17210 [WQE78879.1]; SO574_15755 [WQE78599.1]; SO574_17110 [WQE78985.1]; SO574_03225 (TreC) [WQE76832.1]
GH16 (1): SO574_18050 [WQE77693.1]
GH18 (1): SO574_19655 [WQE77987.1]
GH18+CBM5+CBM73 (1): SO574_20630 [WQE79009.1]
GH20 (2): SO574_10750 [WQE75693.1]; SO574_03525 [WQE76870.1]
GH23 (7): SO574_10395 (MltC) [WQE75626.1]; SO574_11510 (MltC) [WQE75830.1]; SO574_03010 (MltF) [WQE76790.1]; SO574_02490 [WQE76696.1]; SO574_18755 [WQE78998.1]; SO574_23460 [WQE79499.1]; SO574_02465 (SltY) [WQE76691.1]
GH23+CBM50+CBM50+CBM50 (1): SO574_09875 [WQE75523.1]
GH36 (3): SO574_08185 [WQE75205.1]; SO574_20055 [WQE78063.1]; SO574_05010 [WQE77142.1]
GH73 (2): SO574_16725 [WQE78787.1]; SO574_03650 (FlgJ) [WQE76893.1]
GH77 (1): SO574_17125 (MalQ) [WQE78862.1]
GH88 (1): SO574_19090 [WQE77878.1]
GH94 (1): SO574_10755 [WQE75694.1]
GH102 (1): SO574_10225 (MltA) [WQE75592.1]
GH103 (1): SO574_04040 [WQE76967.1]
GH108 (1): SO574_23165 [WQE79431.1]
GH149 (1): SO574_18035 [WQE77690.1]
GHnc (5): SO574_11000 [WQE75741.1]; SO574_06925 [WQE77499.1]; SO574_22770 [WQE79228.1]; SO574_04840 (MltG) [WQE77108.1]; SO574_03260 [WQE76839.1]
GT1 (1): SO574_01710 [WQE76546.1]
GT2 (6): SO574_06570 [WQE77574.1]; SO574_00940 [WQE76398.1]; SO574_21455 [WQE79156.1]; SO574_00985 [WQE76407.1]; SO574_00935 [WQE76397.1]; SO574_05120 [WQE77164.1]
GT4 (11): SO574_06605 [WQE77439.1]; SO574_20245 [WQE78100.1]; SO574_21495 [WQE79164.1]; SO574_21595 [WQE79046.1]; SO574_06610 [WQE77440.1]; SO574_21590 [WQE79045.1]; SO574_01170 [WQE76444.1]; SO574_06615 [WQE77441.1]; SO574_21600 [WQE79047.1]; SO574_20215 [WQE78094.1]; SO574_06575 [WQE77435.1]
GT5 (1): SO574_08800 (GlgA) [WQE75321.1]
GT9 (2): SO574_01015 (WaaF) [WQE76413.1]; SO574_00945 [WQE76399.1]
GT19 (1): SO574_09920 (LpxB) [WQE75532.1]
GT25 (2): SO574_00920 [WQE76394.1]; SO574_01005 [WQE76411.1]
GT26 (1): SO574_20205 [WQE78092.1]
GT28 (1): SO574_02055 (MurG) [WQE76612.1]
GT30 (1): SO574_01010 (WaaA) [WQE76412.1]
GT35 (1): SO574_17130 [WQE78863.1]
GT51 (3): SO574_12315 [WQE75952.1]; SO574_10820 (MrcB) [WQE75707.1]; SO574_17115 (MtgA) [WQE78860.1]
GT119 (3): SO574_03265 (RodA) [WQE76840.1]; SO574_02050 (FtsW) [WQE76611.1]; SO574_17700 (RodA) [WQE78975.1]
GT121 (1): SO574_21490 [WQE79163.1]
GTnc (3): SO574_21575 [WQE79042.1]; SO574_06585 [WQE77436.1]; SO574_21605 [WQE79048.1]
PL12 (1): SO574_01165 [WQE76443.1]
PL29 (2): SO574_11630 [WQE75835.1]; SO574_19155 [WQE77891.1]
PLnc (1): SO574_20185 [WQE78088.1]
CE9 (1): SO574_03820 (NagA) [WQE76927.1]
CE11 (1): SO574_02080 (LpxC) [WQE76616.1]
AA10+CBM73 (1): SO574_16950 (GbpA) [WQE78829.1]
CBM5 (1): SO574_19435 [WQE77946.1]
CBM34+GH13 (1): SO574_04705 (MalZ) [WQE77084.1]
CBM41+CBM48+GH13 (1): SO574_17205 (PulA) [WQE78878.1]
CBM48+GH13 (2): SO574_17120 (GlgB) [WQE78861.1]; SO574_17230 (GlgX) [WQE78882.1]
CBM50 (2): SO574_11160 [WQE75763.1]; SO574_13780 [WQE76182.1]
CBM50+CBM50+CBM50 (1): SO574_12620 [WQE76009.1]
CBM69 (1): SO574_17215 [WQE78986.1]